MapMan bin: Protein biosynthesis > translation elongation > eEF1 aminoacyl-tRNA binding factor activity > eEF1B eEF1A-GDP-recycling complex > component eEF1B-gamma
Species: Helianthus annuus
Database: MapMan bin assignment (PLAZA 5.0)
Identifier: 17.5.1.2.2
Parent bin: Protein biosynthesis > translation elongation > eEF1 aminoacyl-tRNA binding factor activity > eEF1B eEF1A-GDP-recycling complex

Genes assigned to this bin (5):
HanXRQChr03g0068021, HanXRQChr10g0299441, HanXRQChr10g0299471, HanXRQChr16g0513601, HanXRQChr16g0516291
